EMBL GEMs Mesoflavibacter zeaxanthinifaciens S86: Amino Acid Metabolism
Organism: Mesoflavibacter zeaxanthinifaciens S86
4 reactions and 3 genes.
The model file names no subsystems; reactions are grouped by the subsystem or pathway that their identifiers have in BiGG, VMH, KEGG or MetaCyc, so a group may be only a fragment of its pathway.

1. L-alanine dehydrogenase (ALAD_L), EC 1.4.1.1
   L-Alanine + H2O + NAD+ => H+ + NADH + Ammonium + Pyruvate  (cytosol)
   Genes: WP_010518087.1

2. PUTA3, EC 1.2.1.88
   L-Glutamate 5-semialdehyde + H2O + NAD+ => L-Glutamate + 2 H+ + NADH  (cytosol)
   Genes: WP_010517084.1

3. Ornithine transacetylase (ORNTAC), EC 2.3.1.35
   N2-Acetyl-L-ornithine + L-Glutamate <=> N-Acetyl-L-glutamate + Ornithine  (cytosol)
   Genes: WP_010516640.1

4. Phosphoserine:homoserine phosphotransferase (STPT1)
   L-Homoserine + O-Phospho-L-serine => O-Phospho-L-homoserine + L-Serine  (cytosol)